Regulon: Glyma.20G091200 targets
Species: Glycine max
Database: PlantRegMap
Method: promoter motif matches that lie in conserved elements or pass the FunTFBS conservation filter

Targets with a functional binding site (FunTFBS) (236):
Glyma.14G195000, Glyma.19G149000, Glyma.07G089400, Glyma.12G076700, Glyma.06G125700, Glyma.02G303800, Glyma.15G136700, Glyma.05G166600, Glyma.18G124500, Glyma.02G228100, Glyma.12G056600, Glyma.15G060300, Glyma.04G161600, Glyma.11G136100, Glyma.15G077000, Glyma.16G018500, Glyma.08G335900, Glyma.06G155300, Glyma.10G063200, Glyma.01G210700, Glyma.04G180600, Glyma.02G143100, Glyma.06G012200, Glyma.18G288600, Glyma.19G233900,
Glyma.11G143100, Glyma.06G162600, Glyma.13G311000, Glyma.10G058900, Glyma.05G029000, Glyma.03G165400, Glyma.12G060200, Glyma.06G006000, Glyma.17G097900, Glyma.09G183500, Glyma.09G207400, Glyma.11G075500, Glyma.10G146600, Glyma.16G100100, Glyma.02G124200, Glyma.12G128600, Glyma.19G076500, Glyma.18G114900, Glyma.07G266400, Glyma.16G017400, Glyma.02G222300, Glyma.11G107300, Glyma.15G035300, Glyma.08G247300, Glyma.13G215000,
Glyma.15G012800, Glyma.03G181600, Glyma.03G145800, Glyma.15G098100, Glyma.12G056500, Glyma.07G239700, Glyma.10G099800, Glyma.06G237400, Glyma.16G076100, Glyma.04G012500, Glyma.14G066000, Glyma.03G234700, Glyma.02G144200, Glyma.01G152400, Glyma.15G098700, Glyma.20G226100, Glyma.06G047900, Glyma.06G016100, Glyma.11G046200, Glyma.06G005100, Glyma.07G172000, Glyma.16G076800, Glyma.08G173700, Glyma.11G063700, Glyma.09G098000,
Glyma.16G142600, Glyma.04G074500, Glyma.13G267800, Glyma.08G297400, Glyma.18G210100, Glyma.11G155900, Glyma.11G068900, Glyma.12G024700, Glyma.19G188200, Glyma.01G060300, Glyma.12G054900, Glyma.13G214500, Glyma.06G199000, Glyma.09G187400, Glyma.16G090500, Glyma.15G054600, Glyma.15G035500, Glyma.15G223300, Glyma.20G083500, Glyma.19G064000, Glyma.06G204200, Glyma.08G255200, Glyma.17G157000, Glyma.20G240100, Glyma.04G057100,
Glyma.19G174600, Glyma.08G002700, Glyma.16G147800, Glyma.12G063100, Glyma.03G256900, Glyma.19G119300, Glyma.07G043600, Glyma.09G066200, Glyma.16G075400, Glyma.10G149000, Glyma.17G098900, Glyma.08G329300, Glyma.20G159200, Glyma.19G015500, Glyma.16G194400, Glyma.06G062900, Glyma.08G107100, Glyma.11G098700, Glyma.05G053900, Glyma.14G181800, Glyma.12G105700, Glyma.10G291000, Glyma.19G019100, Glyma.15G253700, Glyma.07G126800,
Glyma.20G239100, Glyma.15G172200, Glyma.09G005500, Glyma.17G063600, Glyma.07G133800, Glyma.08G060400, Glyma.04G183400, Glyma.09G132500, Glyma.01G214600, Glyma.13G201300, Glyma.10G275900, Glyma.02G244600, Glyma.08G043600, Glyma.15G006300, Glyma.19G160600, Glyma.18G213600, Glyma.04G061900, Glyma.18G019600, Glyma.19G105100, Glyma.16G179300, Glyma.17G126100, Glyma.12G032400, Glyma.08G304200, Glyma.03G084300, Glyma.13G059000,
Glyma.05G224700, Glyma.20G053800, Glyma.14G055200, Glyma.14G066400, Glyma.08G210100, Glyma.11G154700, Glyma.20G127500, Glyma.16G220600, Glyma.19G139000, Glyma.01G014700, Glyma.08G288100, Glyma.18G014100, Glyma.01G044200, Glyma.13G091300, Glyma.02G207800, Glyma.14G189300, Glyma.15G142900, Glyma.06G011700, Glyma.02G019400, Glyma.18G285700, Glyma.19G200000, Glyma.13G141700, Glyma.11G087700, Glyma.12G215300, Glyma.10G017500,
Glyma.06G201500, Glyma.02G250700, Glyma.20G210500, Glyma.09G037800, Glyma.02G250200, Glyma.13G195800, Glyma.08G074000, Glyma.17G202300, Glyma.06G157400, Glyma.09G136000, Glyma.01G087700, Glyma.05G074200, Glyma.07G049900, Glyma.10G082000, Glyma.04G085500, Glyma.02G287600, Glyma.02G118500, Glyma.12G099200, Glyma.02G059800, Glyma.18G278100, Glyma.02G161100, Glyma.16G109900, Glyma.20G065400, Glyma.18G071000, Glyma.19G260400,
Glyma.11G046100, Glyma.10G151300, Glyma.11G252000, Glyma.02G132400, Glyma.04G072700, Glyma.02G142500, Glyma.09G212100, Glyma.06G305300, Glyma.11G027400, Glyma.10G031900, Glyma.10G163500, Glyma.04G164200, Glyma.17G257400, Glyma.03G173700, Glyma.02G181600, Glyma.18G106800, Glyma.U038600, Glyma.13G131400, Glyma.15G060200, Glyma.19G232300, Glyma.03G247400, Glyma.06G182800, Glyma.07G087100, Glyma.09G109700, Glyma.09G099000,
Glyma.09G083100, Glyma.08G020100, Glyma.13G081400, Glyma.12G235800, Glyma.05G031900, Glyma.10G126700, Glyma.11G139500, Glyma.09G207500, Glyma.18G037000, Glyma.19G079600, Glyma.09G252900

Targets with a motif in a conserved element (825):
Glyma.01G004600, Glyma.01G010200, Glyma.01G035300, Glyma.01G044100, Glyma.01G045100, Glyma.01G075500, Glyma.01G078700, Glyma.01G084900, Glyma.01G093100, Glyma.01G093200, Glyma.01G116800, Glyma.01G124000, Glyma.01G133400, Glyma.01G134300, Glyma.01G141900, Glyma.01G152800, Glyma.01G159400, Glyma.01G170700, Glyma.01G186200, Glyma.01G187600, Glyma.01G198500, Glyma.01G208700, Glyma.01G212800, Glyma.01G225800, Glyma.01G227900,
Glyma.01G234600, Glyma.02G009100, Glyma.02G019500, Glyma.02G030800, Glyma.02G036500, Glyma.02G036800, Glyma.02G046700, Glyma.02G049200, Glyma.02G051900, Glyma.02G056600, Glyma.02G067600, Glyma.02G072200, Glyma.02G072900, Glyma.02G078600, Glyma.02G080700, Glyma.02G094400, Glyma.02G095700, Glyma.02G097000, Glyma.02G103800, Glyma.02G109500, Glyma.02G125600, Glyma.02G129100, Glyma.02G129300, Glyma.02G131300, Glyma.02G131800,
Glyma.02G142600, Glyma.02G149700, Glyma.02G150200, Glyma.02G152500, Glyma.02G202700, Glyma.02G208600, Glyma.02G214400, Glyma.02G216600, Glyma.02G222700, Glyma.02G240100, Glyma.02G241000, Glyma.02G245500, Glyma.02G245900, Glyma.02G248800, Glyma.02G251200, Glyma.02G255000, Glyma.02G261700, Glyma.02G267500, Glyma.02G274300, Glyma.02G284700, Glyma.02G297800, Glyma.02G297900, Glyma.02G302600, Glyma.02G303000, Glyma.02G306200,
Glyma.03G001700, Glyma.03G008200, Glyma.03G009800, Glyma.03G017100, Glyma.03G017200, Glyma.03G017600, Glyma.03G018800, Glyma.03G025600, Glyma.03G029300, Glyma.03G036600, Glyma.03G048000, Glyma.03G050100, Glyma.03G051200, Glyma.03G061700, Glyma.03G061900, Glyma.03G062100, Glyma.03G062400, Glyma.03G062500, Glyma.03G062900, Glyma.03G078800, Glyma.03G135800, Glyma.03G137000, Glyma.03G137300, Glyma.03G142800, Glyma.03G143900,
Glyma.03G155100, Glyma.03G161600, Glyma.03G161700, Glyma.03G162500, Glyma.03G162700, Glyma.03G173100, Glyma.03G179800, Glyma.03G193300, Glyma.03G215500, Glyma.03G218400, Glyma.03G220100, Glyma.03G222200, Glyma.03G222700, Glyma.03G224400, Glyma.03G226900, Glyma.03G240700, Glyma.03G258600, Glyma.03G262300, Glyma.03G263100, Glyma.04G005300, Glyma.04G006300, Glyma.04G008300, Glyma.04G010500, Glyma.04G017700, Glyma.04G018400,
Glyma.04G021000, Glyma.04G021800, Glyma.04G033300, Glyma.04G034400, Glyma.04G037500, Glyma.04G040900, Glyma.04G043100, Glyma.04G045600, Glyma.04G048800, Glyma.04G054600, Glyma.04G062600, Glyma.04G077300, Glyma.04G081400, Glyma.04G081800, Glyma.04G087100, Glyma.04G087300, Glyma.04G088200, Glyma.04G092700, Glyma.04G097100, Glyma.04G097200, Glyma.04G100400, Glyma.04G127500, Glyma.04G141400, Glyma.04G149900, Glyma.04G166200,
Glyma.04G174400, Glyma.04G177500, Glyma.04G191700, Glyma.04G202900, Glyma.04G208300, Glyma.04G209700, Glyma.04G211800, Glyma.04G218300, Glyma.04G220200, Glyma.04G222800, Glyma.04G226700, Glyma.04G228300, Glyma.04G228400, Glyma.04G228600, Glyma.04G236600, Glyma.04G238000, Glyma.04G243300, Glyma.04G249400, Glyma.05G009900, Glyma.05G016000, Glyma.05G022300, Glyma.05G030000, Glyma.05G035200, Glyma.05G037100, Glyma.05G044200,
Glyma.05G049300, Glyma.05G049900, Glyma.05G050000, Glyma.05G053000, Glyma.05G064300, Glyma.05G070600, Glyma.05G084300, Glyma.05G096800, Glyma.05G118300, Glyma.05G129900, Glyma.05G140900, Glyma.05G142600, Glyma.05G144800, Glyma.05G145700, Glyma.05G155000, Glyma.05G156600, Glyma.05G166800, Glyma.05G169400, Glyma.05G171600, Glyma.05G175000, Glyma.05G183100, Glyma.05G185900, Glyma.05G192700, Glyma.05G217100, Glyma.05G231600,
Glyma.05G232700, Glyma.05G234500, Glyma.05G237500, Glyma.06G001000, Glyma.06G015700, Glyma.06G018700, Glyma.06G029300, Glyma.06G031900, Glyma.06G033300, Glyma.06G038400, Glyma.06G046300, Glyma.06G048500, Glyma.06G059600, Glyma.06G063700, Glyma.06G078400, Glyma.06G088800, Glyma.06G090200, Glyma.06G114000, Glyma.06G122900, Glyma.06G125900, Glyma.06G127200, Glyma.06G131300, Glyma.06G136400, Glyma.06G136500, Glyma.06G142500,
Glyma.06G147600, Glyma.06G150400, Glyma.06G153500, Glyma.06G157900, Glyma.06G167900, Glyma.06G174200, Glyma.06G177500, Glyma.06G182000, Glyma.06G190300, Glyma.06G243500, Glyma.06G268900, Glyma.06G283400, Glyma.06G284900, Glyma.06G291900, Glyma.06G309200, Glyma.07G019700, Glyma.07G021300, Glyma.07G025600, Glyma.07G028800, Glyma.07G031700, Glyma.07G032400, Glyma.07G034200, Glyma.07G047600, Glyma.07G048500, Glyma.07G050600,
Glyma.07G060400, Glyma.07G062200, Glyma.07G064700, Glyma.07G069600, Glyma.07G078200, Glyma.07G078300, Glyma.07G078900, Glyma.07G085700, Glyma.07G092700, Glyma.07G093700, Glyma.07G127200, Glyma.07G127300, Glyma.07G133000, Glyma.07G136500, Glyma.07G143100, Glyma.07G156200, Glyma.07G166600, Glyma.07G178800, Glyma.07G188900, Glyma.07G190100, Glyma.07G195800, Glyma.07G199800, Glyma.07G207600, Glyma.07G210600, Glyma.07G212400,
Glyma.07G213000, Glyma.07G215200, Glyma.07G217400, Glyma.07G217900, Glyma.07G219200, Glyma.07G248800, Glyma.07G251100, Glyma.07G272900, Glyma.08G000800, Glyma.08G006500, Glyma.08G015600, Glyma.08G023100, Glyma.08G042000, Glyma.08G045100, Glyma.08G053800, Glyma.08G073300, Glyma.08G084500, Glyma.08G084600, Glyma.08G095200, Glyma.08G098600, Glyma.08G102500, Glyma.08G112900, Glyma.08G114700, Glyma.08G124900, Glyma.08G126800,
Glyma.08G132900, Glyma.08G140900, Glyma.08G144000, Glyma.08G160800, Glyma.08G163300, Glyma.08G173100, Glyma.08G180000, Glyma.08G204800, Glyma.08G205700, Glyma.08G214500, Glyma.08G220500, Glyma.08G220600, Glyma.08G238200, Glyma.08G240100, Glyma.08G258700, Glyma.08G259300, Glyma.08G260600, Glyma.08G262400, Glyma.08G283700, Glyma.08G290800, Glyma.08G292700, Glyma.08G298500, Glyma.08G298800, Glyma.08G302800, Glyma.08G308600,
Glyma.08G309500, Glyma.08G319000, Glyma.08G320200, Glyma.08G320400, Glyma.08G329000, Glyma.08G333200, Glyma.08G349700, Glyma.08G359500, Glyma.09G012400, Glyma.09G015900, Glyma.09G049000, Glyma.09G071400, Glyma.09G072000, Glyma.09G079600, Glyma.09G086500, Glyma.09G088300, Glyma.09G112300, Glyma.09G115100, Glyma.09G123600, Glyma.09G130000, Glyma.09G139600, Glyma.09G167900, Glyma.09G168300, Glyma.09G182600, Glyma.09G185500,
Glyma.09G189800, Glyma.09G190600, Glyma.09G191200, Glyma.09G210900, Glyma.09G211400, Glyma.09G218000, Glyma.09G222300, Glyma.09G231400, Glyma.09G232100, Glyma.09G252600, Glyma.09G258400, Glyma.09G275800, Glyma.09G283700, Glyma.10G011000, Glyma.10G014700, Glyma.10G021500, Glyma.10G027000, Glyma.10G036600, Glyma.10G045000, Glyma.10G048100, Glyma.10G052600, Glyma.10G053800, Glyma.10G068500, Glyma.10G097800, Glyma.10G125000,
Glyma.10G126900, Glyma.10G159400, Glyma.10G177200, Glyma.10G179100, Glyma.10G183900, Glyma.10G187000, Glyma.10G203800, Glyma.10G205600, Glyma.10G207100, Glyma.10G213200, Glyma.10G213700, Glyma.10G221000, Glyma.10G222200, Glyma.10G224800, Glyma.10G235100, Glyma.10G236000, Glyma.10G237800, Glyma.10G243800, Glyma.10G245000, Glyma.10G274000, Glyma.10G274200, Glyma.10G294900, Glyma.11G008300, Glyma.11G015100, Glyma.11G029000,
Glyma.11G034300, Glyma.11G043400, Glyma.11G054600, Glyma.11G057100, Glyma.11G058700, Glyma.11G060300, Glyma.11G064900, Glyma.11G071900, Glyma.11G074600, Glyma.11G085900, Glyma.11G093200, Glyma.11G098300, Glyma.11G105000, Glyma.11G106900, Glyma.11G109800, Glyma.11G115000, Glyma.11G117100, Glyma.11G130500, Glyma.11G135100, Glyma.11G141400, Glyma.11G142200, Glyma.11G145100, Glyma.11G154800, Glyma.11G155800, Glyma.11G170300,
Glyma.11G171400, Glyma.11G212900, Glyma.11G220400, Glyma.11G221000, Glyma.11G223000, Glyma.11G224700, Glyma.11G229300, Glyma.11G243400, Glyma.11G245800, Glyma.11G248800, Glyma.11G252800, Glyma.11G253900, Glyma.12G002000, Glyma.12G004400, Glyma.12G004500, Glyma.12G005200, Glyma.12G014900, Glyma.12G024500, Glyma.12G030000, Glyma.12G035800, Glyma.12G042800, Glyma.12G047500, Glyma.12G051900, Glyma.12G052000, Glyma.12G082400,
Glyma.12G114300, Glyma.12G121000, Glyma.12G122600, Glyma.12G122700, Glyma.12G135000, Glyma.12G153700, Glyma.12G155100, Glyma.12G179300, Glyma.12G180800, Glyma.12G186900, Glyma.12G197600, Glyma.12G202500, Glyma.12G204300, Glyma.12G207000, Glyma.12G207100, Glyma.12G208400, Glyma.12G212500, Glyma.12G216000, Glyma.12G218900, Glyma.12G221400, Glyma.12G227100, Glyma.12G230700, Glyma.12G237100, Glyma.13G003700, Glyma.13G006500,
Glyma.13G010100, Glyma.13G031500, Glyma.13G036600, Glyma.13G069900, Glyma.13G075600, Glyma.13G078400, Glyma.13G081000, Glyma.13G084100, Glyma.13G094500, Glyma.13G103000, Glyma.13G106800, Glyma.13G111700, Glyma.13G112400, Glyma.13G114200, Glyma.13G114800, Glyma.13G117900, Glyma.13G118000, Glyma.13G125300, Glyma.13G126500, Glyma.13G129300, Glyma.13G140900, Glyma.13G145700, Glyma.13G146800, Glyma.13G147800, Glyma.13G150400,
Glyma.13G150900, Glyma.13G156700, Glyma.13G161500, Glyma.13G163500, Glyma.13G176100, Glyma.13G182600, Glyma.13G191200, Glyma.13G195300, Glyma.13G202600, Glyma.13G208400, Glyma.13G209100, Glyma.13G209200, Glyma.13G214600, Glyma.13G217500, Glyma.13G217800, Glyma.13G220500, Glyma.13G237700, Glyma.13G240100, Glyma.13G240300, Glyma.13G243900, Glyma.13G255200, Glyma.13G259800, Glyma.13G265000, Glyma.13G268900, Glyma.13G271600,
Glyma.13G273200, Glyma.13G280000, Glyma.13G287100, Glyma.13G292800, Glyma.13G294000, Glyma.13G299200, Glyma.13G304400, Glyma.13G321300, Glyma.13G324900, Glyma.13G328300, Glyma.13G333100, Glyma.13G357300, Glyma.13G358700, Glyma.13G360100, Glyma.13G366900, Glyma.13G367000, Glyma.13G369100, Glyma.13G370700, Glyma.13G371400, Glyma.14G008000, Glyma.14G009500, Glyma.14G010000, Glyma.14G011500, Glyma.14G015800, Glyma.14G015900,
Glyma.14G051200, Glyma.14G056200, Glyma.14G067700, Glyma.14G080200, Glyma.14G084600, Glyma.14G085400, Glyma.14G090700, Glyma.14G091000, Glyma.14G093400, Glyma.14G101600, Glyma.14G102200, Glyma.14G106200, Glyma.14G115500, Glyma.14G143000, Glyma.14G148300, Glyma.14G154200, Glyma.14G162300, Glyma.14G163700, Glyma.14G164900, Glyma.14G172300, Glyma.14G176800, Glyma.14G183800, Glyma.14G189600, Glyma.14G210600, Glyma.14G218200,
Glyma.14G222300, Glyma.15G002300, Glyma.15G002900, Glyma.15G015300, Glyma.15G016300, Glyma.15G034600, Glyma.15G037300, Glyma.15G043600, Glyma.15G048600, Glyma.15G050100, Glyma.15G052800, Glyma.15G067700, Glyma.15G070300, Glyma.15G074000, Glyma.15G075700, Glyma.15G078600, Glyma.15G085300, Glyma.15G086600, Glyma.15G091900, Glyma.15G092000, Glyma.15G094600, Glyma.15G094900, Glyma.15G099000, Glyma.15G103700, Glyma.15G104400,
Glyma.15G105700, Glyma.15G109900, Glyma.15G117000, Glyma.15G117200, Glyma.15G121700, Glyma.15G126900, Glyma.15G147800, Glyma.15G166600, Glyma.15G179400, Glyma.15G180000, Glyma.15G186500, Glyma.15G205300, Glyma.15G206500, Glyma.15G212000, Glyma.15G220100, Glyma.15G220900, Glyma.15G228000, Glyma.15G234100, Glyma.15G236800, Glyma.15G243000, Glyma.15G248200, Glyma.15G250100, Glyma.15G254400, Glyma.15G261300, Glyma.16G016100,
Glyma.16G019400, Glyma.16G021400, Glyma.16G028100, Glyma.16G030000, Glyma.16G030200, Glyma.16G051000, Glyma.16G068700, Glyma.16G072100, Glyma.16G085600, Glyma.16G090900, Glyma.16G097900, Glyma.16G108500, Glyma.16G111300, Glyma.16G112100, Glyma.16G113400, Glyma.16G123900, Glyma.16G128000, Glyma.16G129600, Glyma.16G132100, Glyma.16G139400, Glyma.16G145300, Glyma.16G148400, Glyma.16G153400, Glyma.16G161500, Glyma.16G162200,
Glyma.16G179400, Glyma.16G180400, Glyma.16G189900, Glyma.16G217700, Glyma.16G217900, Glyma.16G221800, Glyma.17G010500, Glyma.17G013700, Glyma.17G025500, Glyma.17G027300, Glyma.17G033400, Glyma.17G040300, Glyma.17G042100, Glyma.17G045200, Glyma.17G048000, Glyma.17G051300, Glyma.17G060800, Glyma.17G067800, Glyma.17G077400, Glyma.17G082200, Glyma.17G084300, Glyma.17G090300, Glyma.17G092100, Glyma.17G093500, Glyma.17G094800,
Glyma.17G096700, Glyma.17G115700, Glyma.17G119700, Glyma.17G125500, Glyma.17G126700, Glyma.17G131200, Glyma.17G131900, Glyma.17G133400, Glyma.17G136300, Glyma.17G139000, Glyma.17G140400, Glyma.17G146100, Glyma.17G153300, Glyma.17G157600, Glyma.17G163800, Glyma.17G165300, Glyma.17G165500, Glyma.17G167000, Glyma.17G168000, Glyma.17G168300, Glyma.17G181700, Glyma.17G199500, Glyma.17G201600, Glyma.17G203300, Glyma.17G209300,
Glyma.17G212900, Glyma.17G223100, Glyma.17G236000, Glyma.17G239300, Glyma.17G240300, Glyma.17G240400, Glyma.17G244500, Glyma.17G245100, Glyma.17G253300, Glyma.18G002200, Glyma.18G006700, Glyma.18G030400, Glyma.18G030700, Glyma.18G033300, Glyma.18G034600, Glyma.18G036400, Glyma.18G043700, Glyma.18G044200, Glyma.18G061100, Glyma.18G066000, Glyma.18G073600, Glyma.18G076100, Glyma.18G091900, Glyma.18G092200, Glyma.18G094500,
Glyma.18G102100, Glyma.18G108100, Glyma.18G117100, Glyma.18G121400, Glyma.18G123400, Glyma.18G130700, Glyma.18G133300, Glyma.18G134000, Glyma.18G135000, Glyma.18G142500, Glyma.18G148600, Glyma.18G157700, Glyma.18G158000, Glyma.18G166600, Glyma.18G170900, Glyma.18G182400, Glyma.18G206600, Glyma.18G212800, Glyma.18G219100, Glyma.18G222300, Glyma.18G228200, Glyma.18G234300, Glyma.18G240100, Glyma.18G258800, Glyma.18G262600,
Glyma.18G263000, Glyma.18G268700, Glyma.18G273800, Glyma.18G275600, Glyma.18G284500, Glyma.18G290500, Glyma.18G296900, Glyma.19G006500, Glyma.19G013000, Glyma.19G027400, Glyma.19G044300, Glyma.19G049300, Glyma.19G053600, Glyma.19G065600, Glyma.19G066800, Glyma.19G069800, Glyma.19G091100, Glyma.19G099600, Glyma.19G129900, Glyma.19G137800, Glyma.19G139300, Glyma.19G141700, Glyma.19G145800, Glyma.19G169700, Glyma.19G169800,
Glyma.19G174000, Glyma.19G180600, Glyma.19G182100, Glyma.19G219800, Glyma.19G224100, Glyma.19G238000, Glyma.19G239300, Glyma.19G245200, Glyma.19G257200, Glyma.19G261400, Glyma.19G262200, Glyma.19G263200, Glyma.20G017400, Glyma.20G042700, Glyma.20G049900, Glyma.20G062100, Glyma.20G064500, Glyma.20G065500, Glyma.20G065900, Glyma.20G077300, Glyma.20G077700, Glyma.20G078200, Glyma.20G097500, Glyma.20G103400, Glyma.20G107000,
Glyma.20G109500, Glyma.20G115800, Glyma.20G145400, Glyma.20G149600, Glyma.20G150600, Glyma.20G158500, Glyma.20G162000, Glyma.20G162500, Glyma.20G177200, Glyma.20G180800, Glyma.20G184500, Glyma.20G184900, Glyma.20G186800, Glyma.20G189300, Glyma.20G201600, Glyma.20G203500, Glyma.20G216100, Glyma.20G221300, Glyma.20G230600, Glyma.20G231700, Glyma.20G243900, Glyma.U024600, Glyma.U030300, Glyma.U034500, Glyma.U039100
